A KEGG organism pathway
Organism: Hafnia alvei (Prokaryotes > Bacteria > Enterobacteria > Hafnia)
Projected from a reference pathway through KEGG orthologs, so not all of it need apply to this organism.
Only part of this genome's gene assignments is listed here.

## Genes
* dnaG (AT03_03915): DNA primase [K02316; EC 2.7.7.101]
* AT03_00415: DNA polymerase I [K02335; EC 2.7.7.7]
* dnaE (AT03_17395): DNA polymerase III subunit alpha [K02337; EC 2.7.7.7]
* holA (AT03_06540): DNA polymerase III subunit delta [K02340; EC 2.7.7.7]
* AT03_05205: ribonuclease H [K03469; EC 3.1.26.4]
* rnhB (AT03_17400): ribonuclease HII [K03470; EC 3.1.26.4]

Name of this pathway: DNA replication - Hafnia alvei
KEGG pathway hav03030
Class: Genetic Information Processing > Replication and repair
